Peptidoglycan recycling in Mesorhizobium waimense

Class: Cell wall biogenesis. Proteins placed by automatic annotation (unreviewed entries).

Member: anhydro-N-acetylmuramic acid kinase (EC 2.7.1.170). Genes: anmK (D3227_05265, A0A3A5KWV3)
  1,6-anhydro-N-acetyl-beta-muramate + ATP + H2O = N-acetyl-D-muramate 6-phosphate + ADP + H(+) [RHEA:24952]
Member: N-acetylmuramic acid 6-phosphate etherase (EC 4.2.1.126). Genes: murQ (D3227_05235, A0A3A5L5Y4)
  N-acetyl-D-muramate 6-phosphate + H2O = N-acetyl-D-glucosamine 6-phosphate + (R)-lactate [RHEA:26410]
